L-tyrosine biosynthesis in Cohnella fermenti

Class: Amino-acid biosynthesis. Proteins placed by automatic annotation (unreviewed entries).

Sub-pathway: (4-hydroxyphenyl)pyruvate from prephenate (NAD(+) route)
Step 1 of 1: prephenate dehydrogenase (EC 1.3.1.12). Genes: E6C55_14320 (A0A4S4BTG6)
  prephenate + NAD(+) = 3-(4-hydroxyphenyl)pyruvate + CO2 + NADH [RHEA:13869]
